# Protein translocation > mitochondrion > outer mitochondrion membrane TOM translocation system > component OM64

Organism: Actinidia chinensis
Source: MapMan bin assignment (PLAZA 5.0)

Genes assigned to this bin (1):
- Actinidia28053

Identifier: 23.2.1.7
Parent bin: Protein translocation > mitochondrion > outer mitochondrion membrane TOM translocation system
